Riboflavin metabolism in Desulfovibrio hydrothermalis AM13 DSM 14728
Subsystem of EMBL GEMs Desulfovibrio hydrothermalis AM13 DSM 14728, a genome-scale metabolic model of Desulfovibrio hydrothermalis AM13 DSM 14728. It holds 3 reactions and 2 genes.
The model file names no subsystems; reactions are grouped by the subsystem or pathway that their identifiers have in BiGG, VMH, KEGG or MetaCyc, so a group may be only a fragment of its pathway.

1. ACP1 FMN, EC 3.1.3.2
   FMN + H2O => Phosphate + Riboflavin  (cytosol)
   Genes: WP_015337225.1

2. GTP cyclohydrolase II
   GTP + 3 H2O => Formate + 2 H+ + Diphosphate + 2 5 Diamino 6 hydroxy 4 5 phosphoribosylamino pyrimidine  (cytosol)

3. Diaminohydroxyphosphoribosylaminopyrimidine deaminase
   H+ + H2O + 2 5 Diamino 6 hydroxy 4 5 phosphoribosylamino pyrimidine => 5-Amino-6-(5'-phosphoribosylamino)uracil + Ammonium  (cytosol)
   Genes: WP_015335148.1